UDP-alpha-D-xylose biosynthesis in Gimesia benthica

Class: Nucleotide-sugar biosynthesis. Proteins placed by automatic annotation (unreviewed entries).

Other members. Genes: F1728_06130 (A0A6I6AB51), F1728_21195 (A0A6I6AFF8)
